# Sulfur relay system - Limosilactobacillus oris
KEGG pathway lor04122
Organism: Limosilactobacillus oris (Prokaryotes > Bacteria > Bacilli > Limosilactobacillus)
Derived from the reference map by orthology, which does not show that the pathway is active here.
Class: Genetic Information Processing > Folding, sorting and degradation

## Interactions and regulation (reference wiring, genes placed by orthology)
* Key: -> activation, -| inhibition, => induced expression, =| repressed expression, --- binding, -+- dissociation, ..> indirect effect, -/- lost interaction, ... state change.
* AYI71_13500 [moaD] -> AYI71_13495 [MOCS2B]
* AYI71_03445 [iscS]/AYI71_06855 [iscS]/AYI71_14940 [iscS] -> AYI71_06850 [thiI]

## Genes
* AYI71_03445: cysteine desulfurase NifS [K04487; EC 2.8.1.7]
* AYI71_06855: aminotransferase V [K04487; EC 2.8.1.7]
* AYI71_14940: cysteine desulfurase NifS [K04487; EC 2.8.1.7]
* AYI71_03435: tRNA(5-methylaminomethyl-2-thiouridine)-methyltransferase [K00566; EC 2.8.1.13]
* AYI71_05995: tRNA(5-methylaminomethyl-2-thiouridine)-methyltransferase [K00566; EC 2.8.1.13]
* AYI71_13495: molybdenum cofactor biosynthesis protein E [K03635; EC 2.8.1.12]
* AYI71_13505: cyclic pyranopterin phosphate synthase MoaA [K03639; EC 4.1.99.22]
* AYI71_13500: molybdopterin synthase sulfur carrier subunit [K03636]
* AYI71_06850: tRNA sulfurtransferase ThiI [K03151; EC 2.8.1.4]
